Pathway: Lysine biosynthesis - Fidelibacter multiformis
KEGG pathway fml00300
Organism: Fidelibacter multiformis (Prokaryotes > Bacteria > Fidelibacterota > Fidelibacter)
The steps and any description are KEGG's general ones. This genome's genes are matched to them by orthology.
Only part of this genome's gene assignments is listed here.
Class: Metabolism > Amino acid metabolism

[Reactions]
- L-Aspartate => 4-Phospho-L-aspartate. ATP + L-Aspartate <=> ADP + 4-Phospho-L-aspartate (R00480, EC 2.7.2.4). Catalysed by bifunctional aspartokinase / homoserine dehydrogenase 1: thrA (FMIA91_09060).
- 4-Phospho-L-aspartate => L-Aspartate 4-semialdehyde. L-Aspartate 4-semialdehyde + Orthophosphate + NADP+ <=> 4-Phospho-L-aspartate + NADPH + H+ (R02291, EC 1.2.1.11). Catalysed by aspartate-semialdehyde dehydrogenase: asd (FMIA91_09230).
- LL-2,6-Diaminoheptanedioate <=> meso-2,6-Diaminoheptanedioate (R02735, EC 5.1.1.7). Catalysed by diaminopimelate epimerase: dapF (FMIA91_22270).
- L-Homoserine <=> L-Aspartate 4-semialdehyde. L-Homoserine + NAD+ <=> L-Aspartate 4-semialdehyde + NADH + H+ (R01773, EC 1.1.1.3). Catalysed by bifunctional aspartokinase / homoserine dehydrogenase 1: thrA.
- L-Homoserine <=> L-Aspartate 4-semialdehyde. L-Homoserine + NADP+ <=> L-Aspartate 4-semialdehyde + NADPH + H+ (R01775, EC 1.1.1.3). Catalysed by bifunctional aspartokinase / homoserine dehydrogenase 1: thrA.
